One subsystem of 9597 (GEMsforTrophicLevels), a genome-scale metabolic model of Pan paniscus: 15 reactions and 13 genes.

- D-xylose + H+ + NADPH <=> NADP+ + xylitol in the cytosol. HMR_4592 (EC 1.1.1.21), encoded by AKR1B1 or AKR1B10.
- NAD+ + xylitol => H+ + L-xylulose + NADH in the cytosol. HMR_4591 (EC 1.1.1.15), encoded by MECR or PECR. PMID 13373783.
- H+ + L-xylulose + NADPH => NADP+ + xylitol in the cytosol. HMR_4590 (EC 1.1.1.10), encoded by DCXR. PMID 28341, 4397414, 6821187.
- H+ + L-xylulose + NADH <=> L-arabitol + NAD+ in the cytosol. HMR_8342, no gene assigned.
- 3-dehydro-L-gulonate + H+ <=> CO2 + L-xylulose in the cytosol. HMR_8353, no gene assigned.
- D-xylose + NADP+ => D-xylonolactone + H+ + NADPH in the cytosol. HMR_4594 (EC 1.1.1.179), encoded by DHDH.
- ADP + D-xylulose-5-phosphate + H+ <=> ATP + D-xylulose in the cytosol. HMR_4595 (EC 2.7.1.17), encoded by XYLB.
- H+ + L-arabinose + NADPH => L-arabitol + NADP+ in the cytosol. HMR_8341 (EC 1.1.1.21, 1.1.1.2), encoded by AKR1B1 or LOC100981962 or AKR1A1.
- glucuronate + H+ + NADPH <=> L-gulonate + NADP+ in the endoplasmic reticulum. HMR_8344, encoded by AKR1A1.
- 3-dehydro-L-gulonate + H+ + NADH <=> L-gulonate + NAD+ in the cytosol. HMR_8352, encoded by CRYL1.
- glucuronate + H+ + NADPH <=> L-gulonate + NADP+ in the cytosol. HMR_6537 (EC 1.1.1.2), encoded by AKR1A1. PMID 1748675.
- ATP + D-ribulose => ADP + H+ + ribulose-5-phosphate in the cytosol. HMR_8726, encoded by RBKS.
- H2O + UDP-glucuronate => D-glucuronate 1-phosphate + 2 H+ + UMP in the cytosol. HMR_8727 (EC 2.4.1.117), encoded by ALG5.
- D-glucuronate 1-phosphate + H2O => glucuronate + Pi in the cytosol. HMR_8728, no gene assigned.
- H2O + UDP-glucuronate => glucuronate + H+ + UDP in the cytosol. HMR_8729 (EC 4.1.1.35), encoded by UXS1.

Subsystem: Pentose and glucuronate interconversions